S-adenosyl-L-methionine cycle

Organism: Oryza brachyantha
Source: Plant Reactome R-OBR-1119501; GO: L-methionine cycle (GO:0033353)

Inferred computationally, by protein orthology, from the curated rice pathway; names of forms and residue numbers follow that pathway's proteins.

Parent pathway: Amino acid metabolism

Steps in order:

1. Adenosylhomocysteinase
Reaction: AdoHcy + H2O -> LHCYS + Ade-Rib
Compartment: cytosol
Catalyst: OB11G19990, adenosylhomocysteinase activity (EC 3.13.2.1)
Where:
  AdoHcy = S-adenosyl-L-homocysteine zwitterion
  LHCYS = L-homocysteine
  Ade-Rib = adenosine
Next: step 2

2. 5-methyltetrahydropteroyltriglutamate--homocysteine S-methyltransferase
Reaction: LHCYS + 5-methyltetrahydropteroyltri-L-glutamate -> L-Met + tetrahydropteroyltri-L-glutamate
Compartment: cytosol
Catalyst: LOC102706616, 5-methyltetrahydropteroyltriglutamate-homocysteine S-methyltransferase activity (EC 2.1.1.14)
Where:
  5-methyltetrahydropteroyltri-L-glutamate = 5-methyltetrahydropteroyltri-L-glutamic acid
  L-Met = L-methionine zwitterion
  tetrahydropteroyltri-L-glutamate = tetrahydropteroyltri-L-glutamic acid
Follows, from another pathway: cystathionine beta-lyase (in Methionine biosynthesis II)
Next: step 3

3. Methionine adenosyltransferase
Reaction: L-Met + ATP + H2O -> AdoMet + Pi + PPi
Compartment: cytosol
Catalyst: S-adenosylmethionine synthetases, methionine adenosyltransferase activity (EC 2.5.1.6)
Where:
  AdoMet = S-adenosyl-L-methionine zwitterion
  S-adenosylmethionine synthetases = any of LOC102709077, OB01G22020, OB01G23310
Leads on, in another pathway, to: 1-aminocyclopropane-1-carboxylate synthase (in Methionine salvage pathway)

Members (5): LOC102706616, LOC102709077, OB01G22020, OB01G23310, OB11G19990